# Sme2.5_08558.1_g00002.1 targets

Organism: Solanum melongena
Source: PlantRegMap
Method: promoter scan with the factor's binding motif, no further support

Genes with the motif in their promoter (1070):
Sme2.5_00475.1_g00010.1, Sme2.5_02839.1_g00009.1, Sme2.5_00485.1_g00013.1, Sme2.5_01630.1_g00001.1, Sme2.5_04244.1_g00003.1, Sme2.5_03014.1_g00006.1, Sme2.5_05922.1_g00006.1, Sme2.5_07558.1_g00004.1, Sme2.5_06948.1_g00002.1, Sme2.5_03299.1_g00005.1, Sme2.5_02776.1_g00002.1, Sme2.5_10630.1_g00002.1, Sme2.5_00089.1_g00005.1, Sme2.5_02756.1_g00001.1, Sme2.5_10028.1_g00002.1, Sme2.5_00056.1_g00013.1, Sme2.5_00143.1_g00013.1, Sme2.5_18651.1_g00002.1, Sme2.5_03274.1_g00006.1, Sme2.5_08924.1_g00003.1, Sme2.5_00226.1_g00013.1, Sme2.5_15387.1_g00001.1, Sme2.5_00705.1_g00007.1, Sme2.5_11135.1_g00001.1, Sme2.5_01906.1_g00009.1,
Sme2.5_06900.1_g00001.1, Sme2.5_05086.1_g00002.1, Sme2.5_00437.1_g00009.1, Sme2.5_00436.1_g00001.1, Sme2.5_01788.1_g00002.1, Sme2.5_01188.1_g00005.1, Sme2.5_09168.1_g00002.1, Sme2.5_07007.1_g00003.1, Sme2.5_01601.1_g00001.1, Sme2.5_05051.1_g00002.1, Sme2.5_04211.1_g00001.1, Sme2.5_00323.1_g00011.1, Sme2.5_02905.1_g00003.1, Sme2.5_00563.1_g00019.1, Sme2.5_00374.1_g00010.1, Sme2.5_02788.1_g00003.1, Sme2.5_07083.1_g00005.1, Sme2.5_09640.1_g00004.1, Sme2.5_00187.1_g00005.1, Sme2.5_13062.1_g00001.1, Sme2.5_00126.1_g00022.1, Sme2.5_00583.1_g00012.1, Sme2.5_06253.1_g00002.1, Sme2.5_00010.1_g00022.1, Sme2.5_00970.1_g00012.1,
Sme2.5_03422.1_g00001.1, Sme2.5_01004.1_g00010.1, Sme2.5_05417.1_g00006.1, Sme2.5_01148.1_g00004.1, Sme2.5_03927.1_g00005.1, Sme2.5_01653.1_g00010.1, Sme2.5_03032.1_g00004.1, Sme2.5_01310.1_g00002.1, Sme2.5_01600.1_g00001.1, Sme2.5_19880.1_g00002.1, Sme2.5_00891.1_g00009.1, Sme2.5_00719.1_g00005.1, Sme2.5_00067.1_g00008.1, Sme2.5_00178.1_g00002.1, Sme2.5_05594.1_g00004.1, Sme2.5_16664.1_g00002.1, Sme2.5_25199.1_g00001.1, Sme2.5_03672.1_g00005.1, Sme2.5_02890.1_g00005.1, Sme2.5_07102.1_g00004.1, Sme2.5_00942.1_g00001.1, Sme2.5_12096.1_g00003.1, Sme2.5_00858.1_g00007.1, Sme2.5_05130.1_g00003.1, Sme2.5_01653.1_g00001.1,
Sme2.5_02309.1_g00017.1, Sme2.5_06781.1_g00002.1, Sme2.5_02334.1_g00010.1, Sme2.5_00396.1_g00016.1, Sme2.5_08639.1_g00002.1, Sme2.5_00754.1_g00007.1, Sme2.5_00471.1_g00007.1, Sme2.5_05205.1_g00003.1, Sme2.5_02451.1_g00001.1, Sme2.5_00601.1_g00014.1, Sme2.5_02938.1_g00002.1, Sme2.5_12574.1_g00004.1, Sme2.5_02974.1_g00001.1, Sme2.5_02232.1_g00002.1, Sme2.5_00250.1_g00007.1, Sme2.5_01909.1_g00006.1, Sme2.5_01496.1_g00007.1, Sme2.5_00200.1_g00016.1, Sme2.5_06243.1_g00004.1, Sme2.5_07475.1_g00001.1, Sme2.5_12931.1_g00002.1, Sme2.5_04375.1_g00012.1, Sme2.5_01887.1_g00004.1, Sme2.5_01218.1_g00009.1, Sme2.5_08683.1_g00005.1,
Sme2.5_14450.1_g00001.1, Sme2.5_01834.1_g00005.1, Sme2.5_00319.1_g00018.1, Sme2.5_01089.1_g00018.1, Sme2.5_00352.1_g00010.1, Sme2.5_19992.1_g00002.1, Sme2.5_02761.1_g00006.1, Sme2.5_01394.1_g00004.1, Sme2.5_05004.1_g00005.1, Sme2.5_00462.1_g00011.1, Sme2.5_01628.1_g00014.1, Sme2.5_17813.1_g00001.1, Sme2.5_24736.1_g00001.1, Sme2.5_00325.1_g00012.1, Sme2.5_01138.1_g00001.1, Sme2.5_02751.1_g00007.1, Sme2.5_00407.1_g00006.1, Sme2.5_00995.1_g00010.1, Sme2.5_11628.1_g00002.1, Sme2.5_02275.1_g00006.1, Sme2.5_00083.1_g00001.1, Sme2.5_00101.1_g00009.1, Sme2.5_00096.1_g00013.1, Sme2.5_30072.1_g00001.1, Sme2.5_00341.1_g00010.1,
Sme2.5_01995.1_g00001.1, Sme2.5_00853.1_g00003.1, Sme2.5_02204.1_g00003.1, Sme2.5_05553.1_g00003.1, Sme2.5_01117.1_g00003.1, Sme2.5_01505.1_g00008.1, Sme2.5_01117.1_g00006.1, Sme2.5_00747.1_g00008.1, Sme2.5_00772.1_g00006.1, Sme2.5_00453.1_g00005.1, Sme2.5_05285.1_g00003.1, Sme2.5_00186.1_g00002.1, Sme2.5_07899.1_g00003.1, Sme2.5_02445.1_g00013.1, Sme2.5_00349.1_g00004.1, Sme2.5_03597.1_g00006.1, Sme2.5_06628.1_g00001.1, Sme2.5_00276.1_g00013.1, Sme2.5_00838.1_g00005.1, Sme2.5_01206.1_g00004.1, Sme2.5_00909.1_g00002.1, Sme2.5_00370.1_g00008.1, Sme2.5_00721.1_g00011.1, Sme2.5_03358.1_g00002.1, Sme2.5_12133.1_g00001.1,
Sme2.5_01707.1_g00009.1, Sme2.5_01199.1_g00004.1, Sme2.5_10367.1_g00004.1, Sme2.5_05188.1_g00001.1, Sme2.5_00225.1_g00013.1, Sme2.5_07284.1_g00002.1, Sme2.5_12734.1_g00002.1, Sme2.5_03979.1_g00002.1, Sme2.5_12417.1_g00001.1, Sme2.5_00099.1_g00021.1, Sme2.5_03513.1_g00004.1, Sme2.5_03043.1_g00002.1, Sme2.5_00019.1_g00002.1, Sme2.5_17723.1_g00001.1, Sme2.5_08185.1_g00002.1, Sme2.5_05245.1_g00001.1, Sme2.5_01532.1_g00008.1, Sme2.5_08505.1_g00003.1, Sme2.5_00309.1_g00011.1, Sme2.5_12631.1_g00001.1, Sme2.5_11489.1_g00003.1, Sme2.5_07299.1_g00004.1, Sme2.5_00634.1_g00010.1, Sme2.5_03052.1_g00006.1, Sme2.5_08939.1_g00003.1,
Sme2.5_06614.1_g00005.1, Sme2.5_03996.1_g00004.1, Sme2.5_18982.1_g00001.1, Sme2.5_03056.1_g00005.1, Sme2.5_06804.1_g00001.1, Sme2.5_07448.1_g00004.1, Sme2.5_05474.1_g00003.1, Sme2.5_02678.1_g00001.1, Sme2.5_00689.1_g00015.1, Sme2.5_00723.1_g00009.1, Sme2.5_08706.1_g00001.1, Sme2.5_00015.1_g00007.1, Sme2.5_06608.1_g00005.1, Sme2.5_02562.1_g00001.1, Sme2.5_07380.1_g00004.1, Sme2.5_02982.1_g00007.1, Sme2.5_05308.1_g00002.1, Sme2.5_00141.1_g00003.1, Sme2.5_03709.1_g00007.1, Sme2.5_01326.1_g00009.1, Sme2.5_04620.1_g00007.1, Sme2.5_06047.1_g00003.1, Sme2.5_15362.1_g00001.1, Sme2.5_00976.1_g00003.1, Sme2.5_03286.1_g00002.1,
Sme2.5_02667.1_g00006.1, Sme2.5_02976.1_g00002.1, Sme2.5_02035.1_g00004.1, Sme2.5_01218.1_g00010.1, Sme2.5_17712.1_g00001.1, Sme2.5_06827.1_g00006.1, Sme2.5_02262.1_g00002.1, Sme2.5_21725.1_g00002.1, Sme2.5_04582.1_g00003.1, Sme2.5_02478.1_g00004.1, Sme2.5_00732.1_g00009.1, Sme2.5_01675.1_g00007.1, Sme2.5_01911.1_g00001.1, Sme2.5_03272.1_g00009.1, Sme2.5_17379.1_g00001.1, Sme2.5_01707.1_g00008.1, Sme2.5_00216.1_g00005.1, Sme2.5_00192.1_g00011.1, Sme2.5_00281.1_g00008.1, Sme2.5_00769.1_g00001.1, Sme2.5_09068.1_g00002.1, Sme2.5_00168.1_g00010.1, Sme2.5_00571.1_g00007.1, Sme2.5_03271.1_g00007.1, Sme2.5_07071.1_g00001.1,
Sme2.5_03347.1_g00012.1, Sme2.5_09358.1_g00003.1, Sme2.5_07373.1_g00002.1, Sme2.5_04157.1_g00006.1, Sme2.5_01264.1_g00004.1, Sme2.5_00161.1_g00008.1, Sme2.5_03280.1_g00001.1, Sme2.5_00992.1_g00013.1, Sme2.5_29617.1_g00001.1, Sme2.5_01140.1_g00005.1, Sme2.5_01232.1_g00009.1, Sme2.5_00493.1_g00001.1, Sme2.5_03623.1_g00005.1, Sme2.5_01324.1_g00004.1, Sme2.5_05838.1_g00006.1, Sme2.5_09353.1_g00001.1, Sme2.5_02319.1_g00005.1, Sme2.5_04156.1_g00004.1, Sme2.5_02280.1_g00006.1, Sme2.5_04669.1_g00001.1, Sme2.5_07836.1_g00004.1, Sme2.5_15015.1_g00002.1, Sme2.5_17748.1_g00001.1, Sme2.5_13228.1_g00002.1, Sme2.5_01670.1_g00004.1,
Sme2.5_03323.1_g00005.1, Sme2.5_25209.1_g00001.1, Sme2.5_14565.1_g00003.1, Sme2.5_00113.1_g00008.1, Sme2.5_04517.1_g00003.1, Sme2.5_00984.1_g00002.1, Sme2.5_00353.1_g00008.1, Sme2.5_02728.1_g00003.1, Sme2.5_04098.1_g00007.1, Sme2.5_08358.1_g00001.1, Sme2.5_07376.1_g00002.1, Sme2.5_01232.1_g00016.1, Sme2.5_00027.1_g00023.1, Sme2.5_00016.1_g00011.1, Sme2.5_00475.1_g00014.1, Sme2.5_01562.1_g00006.1, Sme2.5_00250.1_g00012.1, Sme2.5_01989.1_g00005.1, Sme2.5_01047.1_g00002.1, Sme2.5_04623.1_g00002.1, Sme2.5_00433.1_g00008.1, Sme2.5_00816.1_g00012.1, Sme2.5_17306.1_g00001.1, Sme2.5_01535.1_g00011.1, Sme2.5_02277.1_g00007.1,
Sme2.5_04030.1_g00001.1, Sme2.5_00110.1_g00020.1, Sme2.5_04083.1_g00004.1, Sme2.5_00815.1_g00010.1, Sme2.5_10012.1_g00002.1, Sme2.5_05591.1_g00002.1, Sme2.5_00192.1_g00008.1, Sme2.5_01611.1_g00002.1, Sme2.5_07473.1_g00004.1, Sme2.5_01963.1_g00002.1, Sme2.5_03765.1_g00007.1, Sme2.5_00572.1_g00010.1, Sme2.5_00231.1_g00006.1, Sme2.5_09324.1_g00003.1, Sme2.5_06792.1_g00003.1, Sme2.5_04199.1_g00005.1, Sme2.5_03879.1_g00007.1, Sme2.5_07270.1_g00004.1, Sme2.5_01000.1_g00008.1, Sme2.5_07986.1_g00001.1, Sme2.5_20386.1_g00001.1, Sme2.5_16286.1_g00001.1, Sme2.5_00059.1_g00022.1, Sme2.5_07828.1_g00001.1, Sme2.5_02758.1_g00008.1,
Sme2.5_04329.1_g00004.1, Sme2.5_19377.1_g00001.1, Sme2.5_05520.1_g00002.1, Sme2.5_06749.1_g00003.1, Sme2.5_01030.1_g00005.1, Sme2.5_01741.1_g00017.1, Sme2.5_00531.1_g00014.1, Sme2.5_04067.1_g00003.1, Sme2.5_01170.1_g00011.1, Sme2.5_20808.1_g00001.1, Sme2.5_00152.1_g00008.1, Sme2.5_04773.1_g00005.1, Sme2.5_05111.1_g00003.1, Sme2.5_00495.1_g00006.1, Sme2.5_00308.1_g00007.1, Sme2.5_01634.1_g00003.1, Sme2.5_12802.1_g00001.1, Sme2.5_03055.1_g00005.1, Sme2.5_15116.1_g00002.1, Sme2.5_03064.1_g00007.1, Sme2.5_04877.1_g00006.1, Sme2.5_06505.1_g00001.1, Sme2.5_03499.1_g00002.1, Sme2.5_00307.1_g00016.1, Sme2.5_01560.1_g00003.1,
Sme2.5_01282.1_g00004.1, Sme2.5_07309.1_g00003.1, Sme2.5_03477.1_g00004.1, Sme2.5_25271.1_g00001.1, Sme2.5_00275.1_g00005.1, Sme2.5_02175.1_g00006.1, Sme2.5_00141.1_g00004.1, Sme2.5_01565.1_g00003.1, Sme2.5_03387.1_g00005.1, Sme2.5_01877.1_g00003.1, Sme2.5_06262.1_g00004.1, Sme2.5_00074.1_g00014.1, Sme2.5_02639.1_g00002.1, Sme2.5_09438.1_g00003.1, Sme2.5_03686.1_g00007.1, Sme2.5_24311.1_g00001.1, Sme2.5_00353.1_g00007.1, Sme2.5_00242.1_g00008.1, Sme2.5_03097.1_g00002.1, Sme2.5_00428.1_g00005.1, Sme2.5_14240.1_g00002.1, Sme2.5_16397.1_g00001.1, Sme2.5_16713.1_g00001.1, Sme2.5_00798.1_g00004.1, Sme2.5_00747.1_g00014.1,
Sme2.5_00518.1_g00008.1, Sme2.5_24704.1_g00001.1, Sme2.5_02191.1_g00002.1, Sme2.5_00079.1_g00006.1, Sme2.5_00226.1_g00043.1, Sme2.5_02534.1_g00008.1, Sme2.5_00001.1_g00037.1, Sme2.5_04120.1_g00005.1, Sme2.5_05150.1_g00005.1, Sme2.5_09320.1_g00002.1, Sme2.5_11880.1_g00001.1, Sme2.5_05207.1_g00006.1, Sme2.5_14673.1_g00003.1, Sme2.5_00382.1_g00023.1, Sme2.5_00036.1_g00016.1, Sme2.5_00427.1_g00013.1, Sme2.5_01236.1_g00007.1, Sme2.5_02692.1_g00008.1, Sme2.5_06113.1_g00004.1, Sme2.5_03544.1_g00005.1, Sme2.5_07127.1_g00002.1, Sme2.5_05893.1_g00008.1, Sme2.5_02769.1_g00007.1, Sme2.5_01321.1_g00006.1, Sme2.5_04816.1_g00002.1,
Sme2.5_01718.1_g00007.1, Sme2.5_07018.1_g00013.1, Sme2.5_11628.1_g00001.1, Sme2.5_00014.1_g00021.1, Sme2.5_00014.1_g00029.1, Sme2.5_24273.1_g00001.1, Sme2.5_09044.1_g00003.1, Sme2.5_05262.1_g00005.1, Sme2.5_00653.1_g00019.1, Sme2.5_05719.1_g00011.1, Sme2.5_01943.1_g00021.1, Sme2.5_01999.1_g00005.1, Sme2.5_02701.1_g00020.1, Sme2.5_01459.1_g00008.1, Sme2.5_03204.1_g00004.1, Sme2.5_02643.1_g00001.1, Sme2.5_02912.1_g00002.1, Sme2.5_00498.1_g00002.1, Sme2.5_14897.1_g00001.1, Sme2.5_10979.1_g00002.1, Sme2.5_06430.1_g00001.1, Sme2.5_00995.1_g00005.1, Sme2.5_01034.1_g00013.1, Sme2.5_00449.1_g00006.1, Sme2.5_02941.1_g00007.1,
Sme2.5_01170.1_g00007.1, Sme2.5_00006.1_g00003.1, Sme2.5_04698.1_g00003.1, Sme2.5_07663.1_g00001.1, Sme2.5_09361.1_g00001.1, Sme2.5_00286.1_g00028.1, Sme2.5_08580.1_g00001.1, Sme2.5_07693.1_g00003.1, Sme2.5_00240.1_g00006.1, Sme2.5_01783.1_g00010.1, Sme2.5_00226.1_g00002.1, Sme2.5_14725.1_g00001.1, Sme2.5_01096.1_g00002.1, Sme2.5_06625.1_g00001.1, Sme2.5_01708.1_g00011.1, Sme2.5_01314.1_g00002.1, Sme2.5_13599.1_g00002.1, Sme2.5_05545.1_g00003.1, Sme2.5_05417.1_g00005.1, Sme2.5_00573.1_g00010.1, Sme2.5_03319.1_g00003.1, Sme2.5_16064.1_g00001.1, Sme2.5_01840.1_g00008.1, Sme2.5_01941.1_g00001.1, Sme2.5_12111.1_g00001.1,
Sme2.5_04781.1_g00015.1, Sme2.5_09222.1_g00006.1, Sme2.5_00112.1_g00032.1, Sme2.5_00140.1_g00016.1, Sme2.5_03356.1_g00004.1, Sme2.5_01707.1_g00010.1, Sme2.5_00191.1_g00017.1, Sme2.5_03290.1_g00004.1, Sme2.5_10367.1_g00003.1, Sme2.5_11950.1_g00001.1, Sme2.5_02230.1_g00004.1, Sme2.5_00212.1_g00015.1, Sme2.5_03163.1_g00003.1, Sme2.5_12807.1_g00001.1, Sme2.5_03126.1_g00011.1, Sme2.5_02406.1_g00005.1, Sme2.5_11959.1_g00001.1, Sme2.5_01612.1_g00007.1, Sme2.5_07332.1_g00003.1, Sme2.5_02602.1_g00005.1, Sme2.5_00511.1_g00001.1, Sme2.5_11995.1_g00001.1, Sme2.5_00237.1_g00010.1, Sme2.5_04250.1_g00002.1, Sme2.5_13278.1_g00002.1,
Sme2.5_01098.1_g00014.1, Sme2.5_04665.1_g00002.1, Sme2.5_11513.1_g00002.1, Sme2.5_02787.1_g00006.1, Sme2.5_00012.1_g00019.1, Sme2.5_03000.1_g00005.1, Sme2.5_10507.1_g00001.1, Sme2.5_22925.1_g00001.1, Sme2.5_02516.1_g00001.1, Sme2.5_03242.1_g00012.1, Sme2.5_02853.1_g00002.1, Sme2.5_00983.1_g00015.1, Sme2.5_10853.1_g00006.1, Sme2.5_01125.1_g00015.1, Sme2.5_02444.1_g00002.1, Sme2.5_11032.1_g00001.1, Sme2.5_10803.1_g00002.1, Sme2.5_13912.1_g00003.1, Sme2.5_00319.1_g00007.1, Sme2.5_00337.1_g00016.1, Sme2.5_03218.1_g00003.1, Sme2.5_19205.1_g00002.1, Sme2.5_01045.1_g00006.1, Sme2.5_01252.1_g00009.1, Sme2.5_15649.1_g00005.1,
Sme2.5_06050.1_g00004.1, Sme2.5_09724.1_g00002.1, Sme2.5_02435.1_g00006.1, Sme2.5_07637.1_g00001.1, Sme2.5_03242.1_g00011.1, Sme2.5_05910.1_g00004.1, Sme2.5_01853.1_g00003.1, Sme2.5_01565.1_g00008.1, Sme2.5_00769.1_g00002.1, Sme2.5_15627.1_g00001.1, Sme2.5_06591.1_g00004.1, Sme2.5_02268.1_g00012.1, Sme2.5_07377.1_g00002.1, Sme2.5_02297.1_g00003.1, Sme2.5_11154.1_g00002.1, Sme2.5_00394.1_g00003.1, Sme2.5_04325.1_g00003.1, Sme2.5_22448.1_g00001.1, Sme2.5_04479.1_g00002.1, Sme2.5_00269.1_g00013.1, Sme2.5_05432.1_g00005.1, Sme2.5_01330.1_g00007.1, Sme2.5_00225.1_g00018.1, Sme2.5_09254.1_g00002.1, Sme2.5_03499.1_g00001.1,
Sme2.5_03856.1_g00004.1, Sme2.5_01521.1_g00018.1, Sme2.5_05375.1_g00001.1, Sme2.5_01419.1_g00006.1, Sme2.5_11771.1_g00002.1, Sme2.5_01421.1_g00005.1, Sme2.5_00914.1_g00018.1, Sme2.5_17229.1_g00002.1, Sme2.5_04026.1_g00005.1, Sme2.5_09003.1_g00001.1, Sme2.5_01084.1_g00011.1, Sme2.5_00974.1_g00008.1, Sme2.5_12737.1_g00001.1, Sme2.5_11488.1_g00002.1, Sme2.5_01013.1_g00008.1, Sme2.5_02848.1_g00003.1, Sme2.5_08405.1_g00001.1, Sme2.5_04802.1_g00002.1, Sme2.5_06619.1_g00005.1, Sme2.5_01960.1_g00004.1, Sme2.5_05503.1_g00003.1, Sme2.5_12553.1_g00001.1, Sme2.5_00024.1_g00015.1, Sme2.5_12599.1_g00003.1, Sme2.5_02662.1_g00002.1,
Sme2.5_01252.1_g00008.1, Sme2.5_02999.1_g00007.1, Sme2.5_00830.1_g00013.1, Sme2.5_08056.1_g00001.1, Sme2.5_15428.1_g00001.1, Sme2.5_00431.1_g00010.1, Sme2.5_11227.1_g00002.1, Sme2.5_00764.1_g00010.1, Sme2.5_04601.1_g00003.1, Sme2.5_01444.1_g00001.1, Sme2.5_01212.1_g00003.1, Sme2.5_00346.1_g00023.1, Sme2.5_04389.1_g00006.1, Sme2.5_02633.1_g00004.1, Sme2.5_03214.1_g00008.1, Sme2.5_02302.1_g00001.1, Sme2.5_21163.1_g00001.1, Sme2.5_00445.1_g00008.1, Sme2.5_03936.1_g00001.1, Sme2.5_02029.1_g00009.1, Sme2.5_14390.1_g00001.1, Sme2.5_02975.1_g00002.1, Sme2.5_00219.1_g00011.1, Sme2.5_09565.1_g00001.1, Sme2.5_14052.1_g00001.1,
Sme2.5_18662.1_g00001.1, Sme2.5_09704.1_g00002.1, Sme2.5_00927.1_g00006.1, Sme2.5_00017.1_g00019.1, Sme2.5_02847.1_g00004.1, Sme2.5_09028.1_g00002.1, Sme2.5_00406.1_g00019.1, Sme2.5_00057.1_g00020.1, Sme2.5_04251.1_g00001.1, Sme2.5_14651.1_g00001.1, Sme2.5_02850.1_g00004.1, Sme2.5_04464.1_g00003.1, Sme2.5_04422.1_g00003.1, Sme2.5_00056.1_g00015.1, Sme2.5_01983.1_g00002.1, Sme2.5_12348.1_g00002.1, Sme2.5_00368.1_g00002.1, Sme2.5_00112.1_g00025.1, Sme2.5_05248.1_g00005.1, Sme2.5_01856.1_g00010.1, Sme2.5_03163.1_g00001.1, Sme2.5_00029.1_g00014.1, Sme2.5_02775.1_g00003.1, Sme2.5_03790.1_g00003.1, Sme2.5_11763.1_g00001.1,
Sme2.5_03064.1_g00006.1, Sme2.5_02386.1_g00005.1, Sme2.5_09325.1_g00001.1, Sme2.5_04220.1_g00001.1, Sme2.5_09577.1_g00001.1, Sme2.5_04306.1_g00001.1, Sme2.5_00088.1_g00006.1, Sme2.5_00524.1_g00007.1, Sme2.5_06434.1_g00006.1, Sme2.5_00573.1_g00002.1, Sme2.5_13004.1_g00001.1, Sme2.5_02537.1_g00007.1, Sme2.5_04832.1_g00003.1, Sme2.5_00664.1_g00010.1, Sme2.5_00580.1_g00005.1, Sme2.5_14564.1_g00002.1, Sme2.5_02032.1_g00006.1, Sme2.5_13450.1_g00001.1, Sme2.5_07857.1_g00004.1, Sme2.5_00275.1_g00008.1, Sme2.5_07431.1_g00003.1, Sme2.5_11771.1_g00001.1, Sme2.5_28610.1_g00001.1, Sme2.5_00694.1_g00004.1, Sme2.5_04490.1_g00005.1,
Sme2.5_05529.1_g00001.1, Sme2.5_03282.1_g00006.1, Sme2.5_05469.1_g00005.1, Sme2.5_02377.1_g00010.1, Sme2.5_02496.1_g00007.1, Sme2.5_00664.1_g00017.1, Sme2.5_08116.1_g00002.1, Sme2.5_04089.1_g00002.1, Sme2.5_01156.1_g00014.1, Sme2.5_01825.1_g00007.1, Sme2.5_02027.1_g00008.1, Sme2.5_00726.1_g00019.1, Sme2.5_01347.1_g00006.1, Sme2.5_00116.1_g00010.1, Sme2.5_03739.1_g00003.1, Sme2.5_01634.1_g00004.1, Sme2.5_13997.1_g00002.1, Sme2.5_03482.1_g00003.1, Sme2.5_00238.1_g00014.1, Sme2.5_10012.1_g00001.1, Sme2.5_02268.1_g00007.1, Sme2.5_03522.1_g00002.1, Sme2.5_12678.1_g00002.1, Sme2.5_00217.1_g00016.1, Sme2.5_04095.1_g00006.1,
Sme2.5_00029.1_g00037.1, Sme2.5_01283.1_g00002.1, Sme2.5_01279.1_g00007.1, Sme2.5_23079.1_g00001.1, Sme2.5_02323.1_g00002.1, Sme2.5_02151.1_g00008.1, Sme2.5_01744.1_g00005.1, Sme2.5_03873.1_g00008.1, Sme2.5_06140.1_g00004.1, Sme2.5_01860.1_g00005.1, Sme2.5_05249.1_g00003.1, Sme2.5_07282.1_g00002.1, Sme2.5_01783.1_g00011.1, Sme2.5_05647.1_g00002.1, Sme2.5_09680.1_g00001.1, Sme2.5_00682.1_g00019.1, Sme2.5_00654.1_g00007.1, Sme2.5_04391.1_g00005.1, Sme2.5_00320.1_g00011.1, Sme2.5_14968.1_g00001.1, Sme2.5_02146.1_g00002.1, Sme2.5_15569.1_g00001.1, Sme2.5_01455.1_g00010.1, Sme2.5_05420.1_g00007.1, Sme2.5_04215.1_g00003.1,
Sme2.5_19507.1_g00001.1, Sme2.5_03293.1_g00005.1, Sme2.5_00437.1_g00010.1, Sme2.5_06306.1_g00003.1, Sme2.5_05584.1_g00001.1, Sme2.5_12299.1_g00002.1, Sme2.5_00576.1_g00003.1, Sme2.5_01850.1_g00001.1, Sme2.5_05669.1_g00004.1, Sme2.5_09651.1_g00001.1, Sme2.5_00183.1_g00011.1, Sme2.5_04176.1_g00003.1, Sme2.5_15140.1_g00001.1, Sme2.5_14973.1_g00001.1, Sme2.5_05355.1_g00001.1, Sme2.5_01367.1_g00008.1, Sme2.5_07086.1_g00001.1, Sme2.5_09781.1_g00001.1, Sme2.5_05064.1_g00001.1, Sme2.5_00159.1_g00010.1, Sme2.5_00156.1_g00024.1, Sme2.5_02088.1_g00002.1, Sme2.5_12304.1_g00002.1, Sme2.5_00487.1_g00013.1, Sme2.5_05360.1_g00002.1,
Sme2.5_01071.1_g00005.1, Sme2.5_10010.1_g00001.1, Sme2.5_04260.1_g00007.1, Sme2.5_19205.1_g00001.1, Sme2.5_00795.1_g00013.1, Sme2.5_05117.1_g00002.1, Sme2.5_08337.1_g00003.1, Sme2.5_08014.1_g00001.1, Sme2.5_00254.1_g00011.1, Sme2.5_21286.1_g00002.1, Sme2.5_01255.1_g00001.1, Sme2.5_00004.1_g00009.1, Sme2.5_00091.1_g00021.1, Sme2.5_04070.1_g00009.1, Sme2.5_01166.1_g00008.1, Sme2.5_00713.1_g00009.1, Sme2.5_03957.1_g00003.1, Sme2.5_19090.1_g00001.1, Sme2.5_03073.1_g00007.1, Sme2.5_08249.1_g00003.1, Sme2.5_05487.1_g00002.1, Sme2.5_06294.1_g00004.1, Sme2.5_05051.1_g00003.1, Sme2.5_01249.1_g00001.1, Sme2.5_00962.1_g00007.1,
Sme2.5_00453.1_g00004.1, Sme2.5_15550.1_g00002.1, Sme2.5_00182.1_g00024.1, Sme2.5_02442.1_g00005.1, Sme2.5_02809.1_g00004.1, Sme2.5_02305.1_g00006.1, Sme2.5_15790.1_g00001.1, Sme2.5_10415.1_g00005.1, Sme2.5_01156.1_g00003.1, Sme2.5_10478.1_g00002.1, Sme2.5_08933.1_g00003.1, Sme2.5_05758.1_g00004.1, Sme2.5_01012.1_g00009.1, Sme2.5_03870.1_g00005.1, Sme2.5_09668.1_g00002.1, Sme2.5_00370.1_g00016.1, Sme2.5_02292.1_g00005.1, Sme2.5_00972.1_g00007.1, Sme2.5_06905.1_g00002.1, Sme2.5_00722.1_g00001.1, Sme2.5_14048.1_g00001.1, Sme2.5_01104.1_g00004.1, Sme2.5_04368.1_g00004.1, Sme2.5_02087.1_g00006.1, Sme2.5_09567.1_g00004.1,
Sme2.5_01751.1_g00008.1, Sme2.5_08410.1_g00001.1, Sme2.5_02609.1_g00008.1, Sme2.5_01940.1_g00002.1, Sme2.5_16352.1_g00001.1, Sme2.5_00116.1_g00017.1, Sme2.5_00794.1_g00002.1, Sme2.5_29773.1_g00001.1, Sme2.5_02366.1_g00006.1, Sme2.5_03277.1_g00002.1, Sme2.5_03543.1_g00004.1, Sme2.5_00050.1_g00007.1, Sme2.5_03597.1_g00002.1, Sme2.5_05278.1_g00002.1, Sme2.5_11282.1_g00001.1, Sme2.5_05892.1_g00002.1, Sme2.5_03521.1_g00009.1, Sme2.5_07749.1_g00002.1, Sme2.5_18703.1_g00001.1, Sme2.5_03438.1_g00004.1, Sme2.5_12863.1_g00002.1, Sme2.5_00016.1_g00010.1, Sme2.5_04403.1_g00004.1, Sme2.5_00288.1_g00005.1, Sme2.5_02090.1_g00009.1,
Sme2.5_09158.1_g00002.1, Sme2.5_01300.1_g00005.1, Sme2.5_02151.1_g00010.1, Sme2.5_18930.1_g00003.1, Sme2.5_07525.1_g00001.1, Sme2.5_02618.1_g00004.1, Sme2.5_09121.1_g00006.1, Sme2.5_16430.1_g00001.1, Sme2.5_12640.1_g00002.1, Sme2.5_05281.1_g00006.1, Sme2.5_03082.1_g00006.1, Sme2.5_05104.1_g00005.1, Sme2.5_00633.1_g00012.1, Sme2.5_00188.1_g00014.1, Sme2.5_12182.1_g00002.1, Sme2.5_00950.1_g00010.1, Sme2.5_03101.1_g00002.1, Sme2.5_01867.1_g00012.1, Sme2.5_03265.1_g00001.1, Sme2.5_06079.1_g00004.1, Sme2.5_03091.1_g00007.1, Sme2.5_11928.1_g00001.1, Sme2.5_13444.1_g00001.1, Sme2.5_01850.1_g00006.1, Sme2.5_02381.1_g00007.1,
Sme2.5_11140.1_g00002.1, Sme2.5_02846.1_g00001.1, Sme2.5_08821.1_g00003.1, Sme2.5_21882.1_g00001.1, Sme2.5_00678.1_g00016.1, Sme2.5_12659.1_g00002.1, Sme2.5_08328.1_g00001.1, Sme2.5_06668.1_g00002.1, Sme2.5_00619.1_g00002.1, Sme2.5_00729.1_g00008.1, Sme2.5_03664.1_g00002.1, Sme2.5_00462.1_g00010.1, Sme2.5_05161.1_g00007.1, Sme2.5_09492.1_g00002.1, Sme2.5_09063.1_g00005.1, Sme2.5_01824.1_g00007.1, Sme2.5_01803.1_g00006.1, Sme2.5_01874.1_g00003.1, Sme2.5_07892.1_g00006.1, Sme2.5_12302.1_g00005.1, Sme2.5_05127.1_g00002.1, Sme2.5_05469.1_g00004.1, Sme2.5_07000.1_g00002.1, Sme2.5_10462.1_g00002.1, Sme2.5_04259.1_g00004.1,
Sme2.5_00685.1_g00004.1, Sme2.5_00890.1_g00009.1, Sme2.5_04076.1_g00002.1, Sme2.5_10749.1_g00003.1, Sme2.5_01562.1_g00004.1, Sme2.5_04268.1_g00003.1, Sme2.5_05522.1_g00002.1, Sme2.5_07270.1_g00003.1, Sme2.5_01680.1_g00008.1, Sme2.5_17889.1_g00002.1, Sme2.5_00791.1_g00002.1, Sme2.5_00413.1_g00002.1, Sme2.5_00076.1_g00001.1, Sme2.5_06188.1_g00004.1, Sme2.5_05623.1_g00002.1, Sme2.5_03624.1_g00002.1, Sme2.5_03881.1_g00003.1, Sme2.5_03303.1_g00007.1, Sme2.5_00118.1_g00006.1, Sme2.5_00510.1_g00006.1, Sme2.5_10879.1_g00002.1, Sme2.5_06358.1_g00002.1, Sme2.5_29819.1_g00001.1, Sme2.5_02328.1_g00007.1, Sme2.5_01458.1_g00005.1,
Sme2.5_00166.1_g00024.1, Sme2.5_04478.1_g00002.1, Sme2.5_05272.1_g00002.1, Sme2.5_05322.1_g00004.1, Sme2.5_06187.1_g00004.1, Sme2.5_05016.1_g00002.1, Sme2.5_02701.1_g00021.1, Sme2.5_01926.1_g00009.1, Sme2.5_07982.1_g00003.1, Sme2.5_05127.1_g00005.1, Sme2.5_09980.1_g00001.1, Sme2.5_00762.1_g00011.1, Sme2.5_12336.1_g00001.1, Sme2.5_15587.1_g00002.1, Sme2.5_12366.1_g00002.1, Sme2.5_18393.1_g00001.1, Sme2.5_02046.1_g00004.1, Sme2.5_04328.1_g00001.1, Sme2.5_07615.1_g00004.1, Sme2.5_00170.1_g00004.1, Sme2.5_03430.1_g00006.1, Sme2.5_00749.1_g00003.1, Sme2.5_12011.1_g00002.1, Sme2.5_00622.1_g00023.1, Sme2.5_00481.1_g00001.1,
Sme2.5_03374.1_g00002.1, Sme2.5_02151.1_g00009.1, Sme2.5_04025.1_g00002.1, Sme2.5_02819.1_g00006.1, Sme2.5_24122.1_g00001.1, Sme2.5_00015.1_g00019.1, Sme2.5_02062.1_g00004.1, Sme2.5_00066.1_g00008.1, Sme2.5_01601.1_g00008.1, Sme2.5_03966.1_g00005.1, Sme2.5_14397.1_g00001.1, Sme2.5_07815.1_g00001.1, Sme2.5_09497.1_g00003.1, Sme2.5_08977.1_g00002.1, Sme2.5_00017.1_g00033.1, Sme2.5_05923.1_g00005.1, Sme2.5_13686.1_g00001.1, Sme2.5_07320.1_g00002.1, Sme2.5_04231.1_g00002.1, Sme2.5_05214.1_g00002.1, Sme2.5_00536.1_g00004.1, Sme2.5_01045.1_g00011.1, Sme2.5_03741.1_g00005.1, Sme2.5_20730.1_g00001.1, Sme2.5_06161.1_g00002.1,
Sme2.5_06742.1_g00006.1, Sme2.5_01649.1_g00005.1, Sme2.5_03347.1_g00003.1, Sme2.5_03920.1_g00005.1, Sme2.5_23644.1_g00001.1, Sme2.5_01530.1_g00005.1, Sme2.5_00381.1_g00015.1, Sme2.5_04131.1_g00001.1, Sme2.5_00851.1_g00006.1, Sme2.5_03319.1_g00002.1, Sme2.5_01482.1_g00008.1, Sme2.5_01117.1_g00004.1, Sme2.5_05039.1_g00002.1, Sme2.5_15537.1_g00001.1, Sme2.5_01120.1_g00006.1, Sme2.5_12017.1_g00002.1, Sme2.5_10391.1_g00009.1, Sme2.5_08611.1_g00006.1, Sme2.5_15881.1_g00001.1, Sme2.5_04981.1_g00003.1, Sme2.5_04702.1_g00006.1, Sme2.5_05790.1_g00007.1, Sme2.5_03957.1_g00004.1, Sme2.5_00381.1_g00009.1, Sme2.5_11189.1_g00003.1,
Sme2.5_04012.1_g00001.1, Sme2.5_00507.1_g00010.1, Sme2.5_05038.1_g00005.1, Sme2.5_15567.1_g00001.1, Sme2.5_00864.1_g00013.1, Sme2.5_31634.1_g00001.1, Sme2.5_06667.1_g00005.1, Sme2.5_06695.1_g00004.1, Sme2.5_30681.1_g00001.1, Sme2.5_00908.1_g00002.1, Sme2.5_01991.1_g00001.1, Sme2.5_06566.1_g00002.1, Sme2.5_17162.1_g00001.1, Sme2.5_02085.1_g00002.1, Sme2.5_00437.1_g00005.1, Sme2.5_00034.1_g00019.1, Sme2.5_01548.1_g00001.1, Sme2.5_01080.1_g00009.1, Sme2.5_20948.1_g00001.1, Sme2.5_05905.1_g00001.1, Sme2.5_05870.1_g00002.1, Sme2.5_00396.1_g00003.1, Sme2.5_10872.1_g00002.1, Sme2.5_00234.1_g00001.1, Sme2.5_10268.1_g00001.1,
Sme2.5_02509.1_g00004.1, Sme2.5_06650.1_g00003.1, Sme2.5_01545.1_g00014.1, Sme2.5_02651.1_g00006.1, Sme2.5_09812.1_g00001.1, Sme2.5_03055.1_g00004.1, Sme2.5_06487.1_g00003.1, Sme2.5_00843.1_g00007.1, Sme2.5_05607.1_g00003.1, Sme2.5_09753.1_g00001.1, Sme2.5_01530.1_g00003.1, Sme2.5_00437.1_g00012.1, Sme2.5_23352.1_g00001.1, Sme2.5_00096.1_g00014.1, Sme2.5_06426.1_g00001.1, Sme2.5_01428.1_g00001.1, Sme2.5_00193.1_g00007.1, Sme2.5_06569.1_g00008.1, Sme2.5_00049.1_g00017.1, Sme2.5_01521.1_g00012.1, Sme2.5_07540.1_g00001.1, Sme2.5_01239.1_g00012.1, Sme2.5_02154.1_g00004.1, Sme2.5_09278.1_g00001.1, Sme2.5_00569.1_g00004.1,
Sme2.5_08418.1_g00004.1, Sme2.5_04277.1_g00005.1, Sme2.5_00450.1_g00001.1, Sme2.5_04865.1_g00003.1, Sme2.5_08632.1_g00002.1, Sme2.5_04376.1_g00003.1, Sme2.5_08561.1_g00004.1, Sme2.5_01492.1_g00004.1, Sme2.5_04960.1_g00005.1, Sme2.5_01020.1_g00003.1, Sme2.5_00755.1_g00007.1, Sme2.5_05863.1_g00002.1, Sme2.5_05524.1_g00001.1, Sme2.5_00401.1_g00018.1, Sme2.5_15152.1_g00001.1, Sme2.5_03890.1_g00006.1, Sme2.5_01393.1_g00008.1, Sme2.5_05584.1_g00002.1, Sme2.5_03745.1_g00004.1, Sme2.5_01618.1_g00007.1, Sme2.5_01194.1_g00004.1, Sme2.5_00008.1_g00010.1, Sme2.5_05783.1_g00001.1, Sme2.5_09853.1_g00002.1, Sme2.5_03742.1_g00004.1,
Sme2.5_00134.1_g00006.1, Sme2.5_19354.1_g00002.1, Sme2.5_00229.1_g00013.1, Sme2.5_01355.1_g00004.1, Sme2.5_03138.1_g00007.1, Sme2.5_03924.1_g00004.1, Sme2.5_09178.1_g00003.1, Sme2.5_02606.1_g00005.1, Sme2.5_03163.1_g00002.1, Sme2.5_11957.1_g00004.1, Sme2.5_01326.1_g00014.1, Sme2.5_02941.1_g00002.1, Sme2.5_00008.1_g00043.1, Sme2.5_02775.1_g00004.1, Sme2.5_00320.1_g00003.1, Sme2.5_08019.1_g00001.1, Sme2.5_03303.1_g00004.1, Sme2.5_00084.1_g00014.1, Sme2.5_04021.1_g00003.1, Sme2.5_03323.1_g00004.1, Sme2.5_05202.1_g00001.1, Sme2.5_00833.1_g00012.1, Sme2.5_00142.1_g00017.1, Sme2.5_00373.1_g00015.1, Sme2.5_00310.1_g00018.1,
Sme2.5_14810.1_g00001.1, Sme2.5_00297.1_g00002.1, Sme2.5_03205.1_g00006.1, Sme2.5_01088.1_g00006.1, Sme2.5_00729.1_g00009.1, Sme2.5_01583.1_g00011.1, Sme2.5_00040.1_g00012.1, Sme2.5_01315.1_g00002.1, Sme2.5_00105.1_g00020.1, Sme2.5_03886.1_g00003.1, Sme2.5_04166.1_g00003.1, Sme2.5_05959.1_g00003.1, Sme2.5_02005.1_g00004.1, Sme2.5_01040.1_g00004.1, Sme2.5_01402.1_g00012.1, Sme2.5_03088.1_g00007.1, Sme2.5_00059.1_g00023.1, Sme2.5_10237.1_g00001.1, Sme2.5_00848.1_g00003.1, Sme2.5_00498.1_g00004.1, Sme2.5_01457.1_g00010.1, Sme2.5_00931.1_g00004.1, Sme2.5_01030.1_g00017.1, Sme2.5_11033.1_g00002.1, Sme2.5_04009.1_g00004.1,
Sme2.5_00022.1_g00006.1, Sme2.5_12302.1_g00004.1, Sme2.5_14716.1_g00001.1, Sme2.5_02935.1_g00003.1, Sme2.5_06258.1_g00005.1, Sme2.5_09147.1_g00004.1, Sme2.5_00709.1_g00014.1, Sme2.5_00812.1_g00002.1, Sme2.5_03792.1_g00004.1, Sme2.5_00359.1_g00012.1, Sme2.5_01250.1_g00012.1, Sme2.5_07707.1_g00001.1, Sme2.5_17321.1_g00001.1, Sme2.5_03494.1_g00002.1, Sme2.5_00192.1_g00017.1, Sme2.5_04371.1_g00001.1, Sme2.5_08953.1_g00001.1, Sme2.5_03484.1_g00006.1, Sme2.5_30257.1_g00001.1, Sme2.5_00084.1_g00013.1, Sme2.5_18876.1_g00001.1, Sme2.5_02002.1_g00004.1, Sme2.5_03693.1_g00006.1, Sme2.5_01078.1_g00003.1, Sme2.5_08439.1_g00002.1,
Sme2.5_01911.1_g00009.1, Sme2.5_14298.1_g00001.1, Sme2.5_19839.1_g00001.1, Sme2.5_03911.1_g00006.1, Sme2.5_04348.1_g00003.1, Sme2.5_00791.1_g00001.1, Sme2.5_00058.1_g00022.1, Sme2.5_11706.1_g00001.1, Sme2.5_02042.1_g00009.1, Sme2.5_07626.1_g00001.1, Sme2.5_06148.1_g00005.1, Sme2.5_03301.1_g00002.1, Sme2.5_04039.1_g00004.1, Sme2.5_01763.1_g00011.1, Sme2.5_02201.1_g00006.1, Sme2.5_03326.1_g00001.1, Sme2.5_06423.1_g00002.1, Sme2.5_00286.1_g00020.1, Sme2.5_01714.1_g00007.1, Sme2.5_00362.1_g00008.1
